Organism: Paenibacillus albiflavus. Proteins placed by automatic annotation (unreviewed entries).

Sub-pathway: sulfite from sulfate
Step 1 of 3: sulfate adenylyltransferase (EC 2.7.7.4). Genes: sat (E0485_24950, A0A4R4E0M7), sat (E0485_08410, A0A4R4EEF3)
  sulfate + ATP + H(+) = adenosine 5'-phosphosulfate + diphosphate [RHEA:18133]
Step 2 of 3: adenylyl-sulfate kinase (EC 2.7.1.25). Genes: cysC (E0485_08415, A0A4R4EG79)
  adenosine 5'-phosphosulfate + ATP = 3'-phosphoadenylyl sulfate + ADP + H(+) [RHEA:24152]

Sub-pathway: hydrogen sulfide from sulfite (NADPH route)
Step 1 of 1: assimilatory sulfite reductase (NADPH) (EC 1.8.1.2). Genes: cysI (E0485_08435, A0A4R4EDR7)
  hydrogen sulfide + 3 NADP(+) + 3 H2O = sulfite + 3 NADPH + 4 H(+) [RHEA:13801]

Pathway: hydrogen sulfide biosynthesis (sulfur metabolism) in Paenibacillus albiflavus.
